Growth and developmental processes

Organism: Jatropha curcas
Source: Plant Reactome R-JCU-9030769; GO: developmental process (GO:0032502)

Inferred computationally, by protein orthology, from the curated rice pathway; names of forms and residue numbers follow that pathway's proteins.

Sub-pathways:
- Reproductive structure development
- Vegetative structure development

Members (sub-pathways included) (186): JcCA0006671.50, JcCA0008331.10, JcCA0015401.20, JcCA0020761.10, JcCA0022141.10, JcCA0025111.20, JcCA0028191.10, JcCA0029141.10, JcCA0029531.10, JcCA0038081.10, JcCA0040481.10, JcCA0043071.20, JcCA0044231.10, JcCA0044421.10, JcCA0045701.10, JcCA0045831.40, JcCA0062081.20, JcCA0070561.10, JcCA0071361.10, JcCA0074811.10, JcCA0075411.20, JcCA0075511.30, JcCA0075601.10, JcCA0077561.10, JcCA0080851.10, JcCA0081341.40, JcCA0103851.10, JcCA0118311.10, JcCA0118761.10, JcCA0120171.10, JcCA0121401.10, JcCA0124671.10, JcCA0126401.10, JcCA0131871.10, JcCA0132021.10, JcCA0132071.10, JcCA0139601.10, JcCA0141071.10, JcCA0141551.10, JcCA0142811.10, JcCA0142891.20, JcCA0146861.10, JcCA0150751.10, JcCA0152621.10, JcCA0154071.10, JcCA0154781.10, JcCA0155091.10, JcCA0206521.10, JcCA0207121.10, JcCA0216321.10, JcCA0230831.10, JcCA0246841.10, JcCA0251011.10, JcCA0251221.10, JcCA0254251.10, JcCA0258831.20, JcCA0258981.10, JcCA0259521.10, JcCA0270011.10, JcCA0291601.10, JcCA0294231.20, JcCA0296911.10, JcCA0301151.10, JcCA0304341.10, JcCA0306791.10, JcCA0308971.10, JcCA0311061.10, JcCA0311331.10, JcCA0313461.10, JcCA0317161.10, JcCA0317211.30, JcCB0001131.10, JcCB0001131.20, JcCB0004021.10, JcCB0008071.10, JcCB0009651.10, JcCB0018211.10, JcCB0022671.20, JcCB0023791.20, JcCB0023821.10, JcCB0025591.20, JcCB0027041.20, JcCB0027861.10, JcCB0030781.10, JcCB0033401.20, JcCB0033831.10, JcCB0036891.10, JcCB0039021.10, JcCB0045481.10, JcCB0045901.20, JcCB0046591.10, JcCB0046961.10, JcCB0049461.10, JcCB0055861.10, JcCB0058681.10, JcCB0058851.10, JcCB0063661.10, JcCB0065091.10, JcCB0067131.20, JcCB0073371.10, JcCB0076221.10, JcCB0087171.10, JcCB0091971.10, JcCB0096311.10, JcCB0096691.20, JcCB0099081.10, JcCB0100181.10, JcCB0101961.10, JcCB0103641.10, JcCB0104791.10, JcCB0117661.10, JcCB0117851.20, JcCB0124301.10, JcCB0127031.10, JcCB0128761.10, JcCB0129341.10, JcCB0134051.10, JcCB0136271.10, JcCB0138981.10, JcCB0148401.10, JcCB0153301.10, JcCB0155711.10, JcCB0176301.20, JcCB0183341.20, JcCB0185851.10, JcCB0186071.10, JcCB0189931.10, JcCB0192641.10, JcCB0206681.10, JcCB0217351.10, JcCB0223221.10, JcCB0224601.10, JcCB0234681.10, JcCB0235321.10, JcCB0236281.10, JcCB0236701.10, JcCB0237221.10, JcCB0250351.20, JcCB0270661.10, JcCB0270961.10, JcCB0274991.10, JcCB0279091.10, JcCB0284961.10, JcCB0286581.10, JcCB0286801.10, JcCB0290191.10, JcCB0290761.10, JcCB0293081.10, JcCB0294021.10, JcCB0294151.10, JcCB0295461.10, JcCB0302351.10, JcCB0309871.10, JcCB0331501.10, JcCB0333691.10, JcCB0339681.10, JcCB0340941.20, JcCB0341981.10, JcCB0353461.10, JcCB0389821.10, JcCB0398801.10, JcCB0399111.10, JcCB0399791.10, JcCB0402451.20, JcCB0456461.10, JcCB0456651.10, JcCB0460891.10, JcCB0461591.10, JcCB0466931.10, JcCB0473001.10, JcCB0523501.10, JcCB0531541.10, JcCB0542741.10, JcCB0551561.10, JcCB0575821.10, JcCB0683911.10, JcCB0691211.10, JcCB0703071.10, JcCB0747431.10, JcCB0756221.10, JcCB0813871.10, JcCB0891141.10, JcCB0902161.10, JcCB0982161.10, JcCB1003421.10, JcCD0062698.10